# Xylella fastidiosa subsp. morus Riv25

Carbohydrate-active enzymes of this genome, by CAZy family (locus or protein name [GenBank protein]).
Taxonomy ID: 2783797
Lineage: cellular organisms; Bacteria; Pseudomonadati; Pseudomonadota; Gammaproteobacteria; Lysobacterales; Lysobacteraceae; Xylella; Xylella fastidiosa
Glycoside Hydrolases (GH) in 28 proteins; GlycosylTransferases (GT) in 27 proteins; Carbohydrate Esterases (CE) in 2 proteins; Carbohydrate-Binding Modules (CBM) in 5 proteins

GH2
  LZ755_10565 [UIT38739.1]
GH3
  LZ755_10570 [UIT38740.1]
  LZ755_04295 (NagZ) [UIT39746.1]
  LZ755_02960 (BglX) [UIT39506.1]
GH5
  LZ755_11765 [UIT38951.1]
GH5+CBM2
  LZ755_10695 [UIT38764.1]
GH5+CBM63
  LZ755_10725 [UIT38770.1]
GH6+CBM2
  LZ755_09135 [UIT40198.1]
GH18
  LZ755_10555 [UIT38738.1]
GH20
  LZ755_10560 [UIT40219.1]
GH23
  LZ755_08750 [UIT40192.1]
  LZ755_01590 [UIT39256.1]
GH24
  LZ755_07815 [UIT38251.1]
  LZ755_02000 [UIT39329.1]
  LZ755_05760 [UIT39999.1]
  LZ755_08535 [UIT38384.1]
GH25
  LZ755_04175 (fragment) [UIT39724.1]
GH28
  LZ755_03795 [UIT39655.1]
GH29
  LZ755_11790 [UIT38956.1]
  LZ755_00380 [UIT39054.1]
GH35
  LZ755_10590 [UIT38744.1]
GH92
  LZ755_10585 [UIT38743.1]
GH103
  LZ755_05100 (MltB) [UIT39884.1]
GH125
  LZ755_10580 [UIT38742.1]
GH144
  LZ755_03895 [UIT39674.1]
GHnc
  LZ755_07135 [UIT38138.1]
  LZ755_04465 [UIT39778.1]
  LZ755_05095 [UIT39883.1]
GT2
  LZ755_06925 [UIT38100.1]
  LZ755_05545 (MdoH) [UIT40138.1]
  LZ755_03505 [UIT39605.1]
  LZ755_05595 [UIT40142.1]
  LZ755_05600 [UIT39967.1]
  LZ755_00710 [UIT39109.1]
  LZ755_04660 [UIT39811.1]
GT4
  LZ755_10425 [UIT38714.1]
  LZ755_08040 [UIT38294.1]
  LZ755_04260 [UIT39739.1]
  LZ755_00360 [UIT39050.1]
  LZ755_01480 [UIT39242.1]
GT4+GT4
  LZ755_01490 [UIT39244.1]
  LZ755_03485 [UIT39601.1]
GT9
  LZ755_05215 [UIT39900.1]
GT19
  LZ755_10230 (LpxB) [UIT38681.1]
GT26
  LZ755_04275 [UIT39742.1]
GT28
  LZ755_10775 (MurG) [UIT38780.1]
GT30
  LZ755_00375 (WaaA) [UIT39053.1]
GT51
  LZ755_04825 (PbpC) [UIT39841.1]
  LZ755_01475 (MrcB) [UIT40084.1]
  LZ755_05885 (MtgA) [UIT40143.1]
  LZ755_02660 [UIT39456.1]
GT70
  LZ755_04270 [UIT39741.1]
GT119
  LZ755_10780 (FtsW) [UIT38781.1]
  LZ755_08945 (RodA) [UIT38458.1]
GT121
  LZ755_06930 [UIT38101.1]
CE9
  LZ755_08060 (NagA) [UIT38297.1]
CE11
  LZ755_10745 (LpxC) [UIT38774.1]
CBM50
  LZ755_10520 [UIT38733.1]
  LZ755_01665 [UIT39271.1]